Lipid A biosynthesis in gamma proteobacterium HdN1

Genome GCA_000198515.1 (Gammaproteobacteria); 9 of 9 orthologous groups present.

- LpxA, Acyl-[acyl carrier protein]--UDP-N-acetylglucosamine O-acyltransferase (COG1043; EC 2.3.1.129): HDN1F_28320 (CBL46415.1, 258 aa)
- LpxC, UDP-3-O-acyl-N-acetylglucosamine deacetylase (COG0774; EC 3.5.1.108): HDN1F_06770 (CBL44260.1, 306 aa)
- LpxD, UDP-3-O-[3-hydroxymyristoyl] glucosamine N-acyltransferase (COG1044; EC 2.3.1.191): HDN1F_28300 (CBL46413.1, 356 aa)
- LpxB, Lipid A disaccharide synthetase (COG0763; EC 2.4.1.182): HDN1F_28330 (CBL46416.1, 383 aa)
- LpxK, Tetraacyldisaccharide-1-P 4'-kinase (Lipid A 4'-kinase) (COG1663; EC 2.7.1.130): HDN1F_33150 (CBL46898.1, 359 aa)
- KdsA, 3-deoxy-D-manno-octulosonic acid (KDO) 8-phosphate synthase (COG2877; EC 2.5.1.55): HDN1F_28580 (CBL46441.1, 283 aa)
- KdsB, CMP-2-keto-3-deoxyoctulosonic acid synthetase (COG1212; EC 2.7.7.38): HDN1F_33160 (CBL46899.1, 260 aa)
- KdtA, 3-deoxy-D-manno-octulosonic-acid transferase (COG1519; EC 2.4.99.12;EC 2.4.99.13): HDN1F_28050 (CBL46388.1, 442 aa)
- LpxP, Palmitoleoyl-ACP: Kdo2-lipid-IV acyltransferase (COG1560; EC 2.3.1.242): HDN1F_08880 (CBL44471.1, 300 aa), HDN1F_16470 (CBL45230.1, 343 aa)
